RNA biosynthesis > transcriptional regulation > bZIP  transcription factor superfamily > transcription factor (DOG)
Oryza alta, MapMan bin assignment (PLAZA 5.0)

Identifier: 15.5.4.2
Parent bin: RNA biosynthesis > transcriptional regulation > bZIP  transcription factor superfamily

Genes assigned to this bin (7):
GWHGAZTO005166, GWHGAZTO036148, GWHGAZTO041140, GWHGAZTO053351, GWHGAZTO054701, GWHGAZTO057501, GWHGAZTO085081
